# Folate transport and metabolism - Pseudobacter ginsenosidimutans
KEGG pathway pgo04981
Organism: Pseudobacter ginsenosidimutans (Prokaryotes > Bacteria > Bacteroidota > Pseudobacter)
Projected from a reference pathway through KEGG orthologs, so not all of it need apply to this organism.
Class: Organismal Systems > Digestive system

[Genes]
  FSB84_29160: dihydrofolate reductase [K00287; EC 1.5.1.3]
  FSB84_08195: 5-methyltetrahydrofolate--homocysteine methyltransferase [K00548; EC 2.1.1.13]
  FSB84_29165: thymidylate synthase [K00560; EC 2.1.1.45]
  FSB84_12090: serine hydroxymethyltransferase [K00600; EC 2.1.2.1]
  FSB84_19460: 5-formyltetrahydrofolate cyclo-ligase [K01934; EC 6.3.3.2]
